A KEGG organism pathway
Organism: Corticium candelabrum (Eukaryotes > Animals > other Metazoa > Poriferans)
Genes are placed on KEGG's reference pathway by orthology. The organism may not use every step.
Only part of this genome's gene assignments is listed here.

Genes:
- 134186368: serine/threonine-protein kinase LATS1/2 [K08791; EC 2.7.11.1]
- 134187386: transcriptional enhancer factor [K09448]
- 134195859: Ras association domain-containing protein 1 [K09850]
- 134181008: Ras association domain-containing protein 2/4 [K09851]
- 134188848: merlin [K16684]
- 134179825: scaffold protein salvador [K16686]

Name of this pathway: Hippo signaling pathway - multiple species - Corticium candelabrum
KEGG pathway cclm04392
Class: Environmental Information Processing > Signal transduction

Hippo signaling pathways control diverse aspects of cell proliferation, survival, and morphogenesis in eukaryotes. The core organization of these networks is conserved over a billion years of evolution, with related forms described in animals and fungi. In Drosophila and mammals, Hippo/MST co-operate with Mats/Mob1 and Salvador/WW45 to activate Warts/LATS, which negatively regulates Yorkie/YAP. Yorkie/YAP interact with Scalloped/TEAD to promote gene transcriptions and control organ size through the balance between cell proliferation and apoptosis. In C. elegans, WTS-1 YAP-1 EGL-44 axis is conserved and regulates thermotolerance and healthy lifespan. In S. cerevisiae, the LATS-related Dbf2 or Dbf20 kinase in complex with Mob1 controls mitotic exit and cytokinesis, and the Hippo/MST family of kinases, STE-20, modulates Tec1, the putative yeast TEAD ortholog.
